L-proline degradation into L-glutamate in Vibrio ezurae NBRC 102218

Class: Amino-acid degradation. Proteins placed by automatic annotation (unreviewed entries).

Sub-pathway: L-glutamate from L-proline
Step 2 of 2: L-glutamate gamma-semialdehyde dehydrogenase (EC 1.2.1.88); proline dehydrogenase (EC 1.5.5.2). Genes: putA (VEZ01S_24_00020, U3B3R1)
  L-glutamate 5-semialdehyde + NAD(+) + H2O = L-glutamate + NADH + 2 H(+) [RHEA:30235]
  L-proline + a quinone = (S)-1-pyrroline-5-carboxylate + a quinol + H(+) [RHEA:23784]
